Butanoate metabolism in unclassified Ruminococcaceae (metagenomic species pangenome msp_1997)
Subsystem of Gut microbiome atlas model msp_1997, a genome-scale metabolic model of unclassified Ruminococcaceae (metagenomic species pangenome msp_1997). It holds 4 reactions.
The model file names no subsystems; reactions are grouped by the subsystem or pathway that their identifiers have in BiGG, VMH, KEGG or MetaCyc, so a group may be only a fragment of its pathway.

1. 4-Hydroxybutanoate:NAD+ oxidoreductase, EC 1.1.1.61
   NADH + H+ + 4-Oxobutanoate -> NAD + 4-Hydroxybutanoate  (cytosol)

2. acetyl-CoA: 4-hydroxybutanoate CoA transferase, EC 2.8.3.-
   Acetyl-CoA + 4-Hydroxybutanoate <-> Acetate + 4-Hydroxybutyryl-CoA  (cytosol)

3. 4-hydroxybutyryl-CoA dehydratase, EC 4.2.1.120
   4-Hydroxybutyryl-CoA <-> H2O + 3-Butenoyl-CoA  (cytosol)

4. Vinylacetyl-CoA delta3-delta2-isomerase, EC 5.3.3.3
   3-Butenoyl-CoA <-> Crotonyl-CoA  (cytosol)